A KEGG organism pathway
Organism: Escherichia albertii (Prokaryotes > Bacteria > Enterobacteria > Escherichia)
The steps and any description are KEGG's general ones. This genome's genes are matched to them by orthology.
Only part of this genome's gene assignments is listed here.

Reactions
* L-Glutamate => L-Glutamyl 5-phosphate. ATP + L-Glutamate <=> ADP + L-Glutamyl 5-phosphate (R00239, EC 2.7.2.11). Catalysed by glutamate 5-kinase: proB (EAKF1_ch1131c).
* L-Glutamyl 5-phosphate => L-Glutamate 5-semialdehyde. L-Glutamate 5-semialdehyde + Orthophosphate + NADP+ <=> L-Glutamyl 5-phosphate + NADPH + H+ (R03313, EC 1.2.1.41). Catalysed by glutamate-5-semialdehyde dehydrogenase: proA (EAKF1_ch1130c).

This pathway is Carbapenem biosynthesis - Escherichia albertii.
KEGG pathway eal00332
Class: Metabolism > Biosynthesis of other secondary metabolites
